One subsystem of AGORA2 Paeniclostridium sordellii JGS6961, a genome-scale metabolic model of Paeniclostridium sordellii JGS6961, version 2.01: 7 reactions and 10 genes.
Reactions are grouped by the subsystem they have in other AGORA2 strains.

- ATP + L-cysteine + 1-deoxy-D-xylulose 5-phosphate + L-tyrosine -> 4-Hydroxy-benzyl alcohol + 4-Methyl-5-(2-phosphoethyl)-thiazole + L-alanine + AMP + CO2 + H2O + H+ + Diphosphate in the cytoplasm. thiazole phosphate synthesis, encoded by (Paeniclostridium_sordellii_JGS6961__.RAST.CDS.12 or Paeniclostridium_sordellii_JGS6961__.RAST.CDS.3059 or Paeniclostridium_sordellii_JGS6961__.RAST.CDS.958 or Paeniclostridium_sordellii_JGS6961__.RAST.CDS.2230 or Paeniclostridium_sordellii_JGS6961__.RAST.CDS.3260) and unknown genes.
- 2-Methyl-4-amino-5-hydroxymethylpyrimidine diphosphate + 4-Methyl-5-(2-phosphoethyl)-thiazole + H+ -> Diphosphate + Thiamin monophosphate in the cytoplasm. thiamine-phosphate diphosphorylase (EC 2.5.1.3), encoded by Paeniclostridium_sordellii_JGS6961__.RAST.CDS.266.
- ATP + Thiamin -> AMP + H+ + Thiamine diphosphate in the cytoplasm. Thiamin Pyrophosphokinase (Ec 2.7.6.2), encoded by Paeniclostridium_sordellii_JGS6961__.RAST.CDS.2597.
- H2O + Thiamin -> 4-Amino-5-hydroxymethyl-2-methylpyrimidine + 4-Methyl-5-(2-hydroxyethyl)-thiazole + H+ in the cytoplasm. thiaminase (EC 3.5.99.2), encoded by Paeniclostridium_sordellii_JGS6961__.RAST.CDS.264.
- 4-Amino-5-hydroxymethyl-2-methylpyrimidine + ATP -> 4-Amino-2-methyl-5-phosphomethylpyrimidine + ADP + H+ in the cytoplasm. hydroxymethylpyrimidine kinase (ATP) (EC 2.7.1.49), encoded by Paeniclostridium_sordellii_JGS6961__.RAST.CDS.262.
- 4-Amino-2-methyl-5-phosphomethylpyrimidine + ATP -> 2-Methyl-4-amino-5-hydroxymethylpyrimidine diphosphate + ADP in the cytoplasm. phosphomethylpyrimidine kinase (EC 2.7.4.7), encoded by Paeniclostridium_sordellii_JGS6961__.RAST.CDS.262.
- 4-Methyl-5-(2-hydroxyethyl)-thiazole + ATP -> 4-Methyl-5-(2-phosphoethyl)-thiazole + ADP + H+ in the cytoplasm. hydroxyethylthiazole kinase (EC 2.7.1.50), encoded by Paeniclostridium_sordellii_JGS6961__.RAST.CDS.263.

Genes: Paeniclostridium_sordellii_JGS6961__.RAST.CDS.263, Paeniclostridium_sordellii_JGS6961__.RAST.CDS.262, Paeniclostridium_sordellii_JGS6961__.RAST.CDS.12, Paeniclostridium_sordellii_JGS6961__.RAST.CDS.3059, Paeniclostridium_sordellii_JGS6961__.RAST.CDS.958, Paeniclostridium_sordellii_JGS6961__.RAST.CDS.2230, Paeniclostridium_sordellii_JGS6961__.RAST.CDS.3260, Paeniclostridium_sordellii_JGS6961__.RAST.CDS.2597, Paeniclostridium_sordellii_JGS6961__.RAST.CDS.264, Paeniclostridium_sordellii_JGS6961__.RAST.CDS.266

Subsystem: Thiamine metabolism